Regulon: NF-YB1 targets
Species: Arabidopsis thaliana
Database: PlantRegMap
Transcription factor gene: AT2G38880
Family: NF-YB
Product: nuclear factor Y, subunit B1
Method: promoter motif matches that lie in conserved elements or pass the FunTFBS conservation filter

Targets with a functional binding site (FunTFBS) (10):
AT1G21651, AT2G15670, AT2G45245, AT2G45250, AT3G48298, AT4G13590, AT5G39630, MST1, PROPEP3, SECA2

Targets with a motif in a conserved element (191):
ABCC3, ACR12, AKN2, ALDH22A1, APX6, AQI, ARAC1, AT1G02074, AT1G02570, AT1G04200, AT1G07650, AT1G12775, AT1G20550, AT1G21610, AT1G22610, AT1G24360, AT1G24577, AT1G30290, AT1G30300, AT1G30750, AT1G32810, AT1G44830, AT1G50080, AT1G50950, AT1G52130,
AT1G52790, AT1G55152, AT1G60110, AT1G60130, AT1G60160, AT1G61020, AT1G61030, AT1G63550, AT1G66180, AT1G74750, AT1G76705, AT1G80440, AT1G80880, AT2G01300, AT2G01400, AT2G07701, AT2G18370, AT2G26090, AT2G26695, AT2G29590, AT2G30700, AT2G35744, AT2G35747, AT2G39690, AT2G39980,
AT2G40860, AT2G42860, AT2G43240, AT3G02300, AT3G02480, AT3G05760, AT3G08820, AT3G14170, AT3G23260, AT3G23930, AT3G25670, AT3G26935, AT3G42560, AT3G45770, AT3G48210, AT3G48840, AT3G49880, AT3G51230, AT3G54630, AT3G54830, AT3G55485, AT3G56230, AT3G57540, AT3G57750, AT3G58193,
AT3G58196, AT3G58230, AT3G59068, AT3G60960, AT4G19470, AT4G20160, AT4G20770, AT4G26650, AT4G31060, AT4G33145, AT4G33560, AT4G34035, AT4G36052, AT4G36860, AT4G38495, AT4G39930, AT4G39952, AT5G03545, AT5G08660, AT5G15870, AT5G18850, AT5G18970, AT5G19130, AT5G19150, AT5G19151,
AT5G19300, AT5G24500, AT5G35950, AT5G38790, AT5G40320, AT5G42850, AT5G45580, AT5G45700, AT5G47830, AT5G53030, AT5G53090, AT5G55680, AT5G58480, AT5G59740, AT5G63000, AT5G64380, AT5G64540, AT5G65490, ATA1, ATERDJ2B, ATH1, AtkdsA1, atpI, ATS1, CDC27a,
CDKB1;1, CLUB, CPK32, CPSF30, CPSF73-I, CRR3, CYSA, DVL21, EGY3, EMB2799, ENODL17, ERF1-2, GCL2, HSFA6B, HXK2, IDH-IV, INV-E, IRX1, JAX1, LARP1c, LBD16, MCM10, MFP2, MIR160a, MIR166a,
MIR405a, MMZ2, MSI1, MYB49, NFD1, nPAP, PAT2, PCNA2, PDF1.2, PEX12, PHT2;1, PIP1B, PIRL7, RH20, RHA1, RLK, rps12, RSL4, SCD1, SD3, SERAT3;2, SNRK2.5, STR18, STY46, SYTA,
TAS2, TBL4, U6-26, UMAMIT14, UMAMIT32, UMAMIT35, UVH6, VAD1, VIP2, WIH3, WRKY46, WRKY58, XLG2, XTH12, XTH19, ZWI
